Photosynthesis > photophosphorylation > ATP synthase complex > assembly > assembly factor (BFA3)
Lactuca sativa, MapMan bin assignment (PLAZA 5.0)

Identifier: 1.1.9.3.3
Parent bin: Photosynthesis > photophosphorylation > ATP synthase complex > assembly

Genes assigned to this bin (2):
- Lsat_1_v5_gn_1_61800
- Lsat_1_v5_gn_5_125081
